# Glycine, serine and threonine metabolism - Chryseobacterium bernardetii
KEGG pathway cben00260
Organism: Chryseobacterium bernardetii (Prokaryotes > Bacteria > Bacteroidota > Chryseobacterium)
Genes are placed on KEGG's reference pathway by orthology. The organism may not use every step.
Class: Metabolism > Amino acid metabolism

Serine is derived from 3-phospho-D-glycerate, an intermediate of glycolysis, and glycine is derived from serine. Threonine is an essential amino acid, which animals cannot synthesize. In bacteria and plants, threonine is derived from aspartate.

[Threonine biosynthesis, aspartate => homoserine => threonine (module M00018, complete in this genome)]
Step 1: L-Aspartate => 4-Phospho-L-aspartate. ATP + L-Aspartate <=> ADP + 4-Phospho-L-aspartate (R00480, EC 2.7.2.4). Catalysed by aspartate kinase: EG339_15885, EG339_23115; bifunctional aspartokinase / homoserine dehydrogenase 1: EG339_00995, EG339_08210.
Step 2: 4-Phospho-L-aspartate => L-Aspartate 4-semialdehyde. L-Aspartate 4-semialdehyde + Orthophosphate + NADP+ <=> 4-Phospho-L-aspartate + NADPH + H+ (R02291, EC 1.2.1.11). Catalysed by aspartate-semialdehyde dehydrogenase: EG339_07025.
Step 3: L-Aspartate 4-semialdehyde <=> L-Homoserine. L-Homoserine + NAD+ <=> L-Aspartate 4-semialdehyde + NADH + H+ (R01773, EC 1.1.1.3). Catalysed by bifunctional aspartokinase / homoserine dehydrogenase 1: EG339_00995, EG339_08210. Alternatively: L-Homoserine + NADP+ <=> L-Aspartate 4-semialdehyde + NADPH + H+ (R01775, EC 1.1.1.3). Catalysed by bifunctional aspartokinase / homoserine dehydrogenase 1: EG339_00995, EG339_08210.
Step 4: L-Homoserine => O-Phospho-L-homoserine. ATP + L-Homoserine <=> ADP + O-Phospho-L-homoserine (R01771, EC 2.7.1.39). Catalysed by homoserine kinase: EG339_01000.
Step 5: O-Phospho-L-homoserine => L-Threonine. O-Phospho-L-homoserine + H2O <=> L-Threonine + Orthophosphate (R01466, EC 4.2.3.1). Catalysed by threonine synthase: EG339_01005.

[Glycine cleavage system (module M00621, complete in this genome)]
Step 1: Glycine + Lipoylprotein <=> [Protein]-S8-aminomethyldihydrolipoyllysine + CO2 (R03425, EC 1.4.4.2). Catalysed by glycine cleavage system P protein (glycine dehydrogenase): gcvP (EG339_20255).
Step 2: [Protein]-S8-aminomethyldihydrolipoyllysine + Tetrahydrofolate <=> Dihydrolipoylprotein + 5,10-Methylenetetrahydrofolate + Ammonia (R04125, EC 2.1.2.10). Catalysed by glycine cleavage system T protein (aminomethyltransferase): gcvT (EG339_14380).
Step 3: Dihydrolipoylprotein => Lipoylprotein. Dihydrolipoylprotein + NAD+ <=> Lipoylprotein + NADH + H+ (R03815, EC 1.8.1.4). Catalysed by dihydrolipoyl dehydrogenase: lpdA (EG339_19505), lpdA (EG339_21865).
Step 4: From the substrate of step 2: Glycine + Tetrahydrofolate => Ammonia + 5,10-Methylenetetrahydrofolate. Glycine + Tetrahydrofolate + NAD+ <=> 5,10-Methylenetetrahydrofolate + Ammonia + CO2 + NADH + H+ (R01221, EC 1.4.1.27). Catalysed by glycine cleavage system P protein (glycine dehydrogenase): gcvP; dihydrolipoyl dehydrogenase: lpdA; glycine cleavage system T protein (aminomethyltransferase): gcvT; glycine cleavage system H protein: gcvH (EG339_08865), gcvH (EG339_11955), gcvH (EG339_12370).

[Cysteine biosynthesis, homocysteine + serine => cysteine (module M00338, complete in this genome)]
Step 1: L-Serine + L-Homocysteine => L-Cystathionine. L-Serine + L-Homocysteine <=> L-Cystathionine + H2O (R01290, EC 4.2.1.22). Catalysed by cystathionine beta-synthase: EG339_18710, EG339_23245.
Step 2: L-Cystathionine <=> L-Cysteine. L-Cystathionine + H2O <=> L-Cysteine + Ammonia + 2-Oxobutanoate (R01001, EC 4.4.1.1). Catalysed by cystathionine gamma-lyase: EG339_23540.

[Serine biosynthesis, glycerate-3P => serine (module M00020, partly present)]
Step 1: 3-Phospho-D-glycerate <=> 3-Phosphonooxypyruvate. 3-Phospho-D-glycerate + NAD+ <=> 3-Phosphonooxypyruvate + NADH + H+ (R01513, EC 1.1.1.95). Catalysed by D-3-phosphoglycerate dehydrogenase / 2-oxoglutarate reductase: EG339_04240, EG339_14400, EG339_16450.
Step 2: 3-Phosphonooxypyruvate <=> O-Phospho-L-serine. O-Phospho-L-serine + 2-Oxoglutarate <=> 3-Phosphonooxypyruvate + L-Glutamate (R04173, EC 2.6.1.52). Catalysed by phosphoserine aminotransferase: serC (EG339_16455).
Step 3: O-Phospho-L-serine => L-Serine. Reaction R00582. No gene is listed for this step.

[Further reactions]
  Glycine <=> L-Serine. 5,10-Methylenetetrahydrofolate + Glycine + H2O <=> Tetrahydrofolate + L-Serine (R00945, EC 2.1.2.1). Catalysed by glycine hydroxymethyltransferase: EG339_00030.
  L-Serine => Pyruvate. L-Serine <=> Pyruvate + Ammonia (R00220, EC 4.3.1.17, 4.3.1.19). Catalysed by L-serine dehydratase: EG339_13260; threonine dehydratase: ilvA (EG339_13455).
  L-Threonine <=> Glycine. L-Threonine <=> Glycine + Acetaldehyde (R00751, EC 4.1.2.48). Catalysed by threonine aldolase: EG339_18615.
  Glycine <=> L-2-Amino-3-oxobutanoic acid. Acetyl-CoA + Glycine <=> CoA + L-2-Amino-3-oxobutanoic acid (R00371, EC 2.3.1.29). Catalysed by glycine C-acetyltransferase: kbl (EG339_13995), EG339_16315, EG339_18715.
  Glycine <=> L-Allothreonine. L-Allothreonine <=> Glycine + Acetaldehyde (R06171, EC 4.1.2.48). Catalysed by threonine aldolase: EG339_18615.
  L-Threonine => 2-Oxobutanoate. L-Threonine <=> 2-Oxobutanoate + Ammonia (R00996, EC 4.3.1.19). Catalysed by threonine dehydratase: ilvA.
  L-Serine => L-Cysteine. L-Serine + Hydrogen sulfide <=> L-Cysteine + H2O (R00891, EC 4.2.1.22). Catalysed by cystathionine beta-synthase: EG339_18710, EG339_23245.
  L-Serine => Phosphatidylserine. CDP-diacylglycerol + L-Serine <=> CMP + Phosphatidylserine (R01800, EC 2.7.8.8). Catalysed by CDP-diacylglycerol---serine O-phosphatidyltransferase: EG339_00435.
  L-Serine => L-Tryptophan. L-Serine + Indoleglycerol phosphate <=> L-Tryptophan + D-Glyceraldehyde 3-phosphate + H2O (R02722, EC 4.2.1.20). Catalysed by tryptophan synthase alpha chain: EG339_14145; tryptophan synthase beta chain: trpB (EG339_14150).
  2-Phospho-D-glycerate <=> 3-Phospho-D-glycerate (R01518, EC 5.4.2.11, 5.4.2.12). Catalysed by 2,3-bisphosphoglycerate-dependent phosphoglycerate mutase: EG339_18050; 2,3-bisphosphoglycerate-independent phosphoglycerate mutase: EG339_16670.

[Compounds on the reference map, across all species]
CO2; Ammonia; Pyruvate; Glycine; Glyoxylate; L-Aspartate; L-Serine; L-Tryptophan; L-Cysteine; Tetrahydrofolate; 2-Oxobutanoate; Choline; 5,10-Methylenetetrahydrofolate; Hydroxypyruvate; L-Threonine; 3-Phospho-D-glycerate; Sarcosine; D-Glycerate; L-Homoserine; Creatine; 5-Aminolevulinate; L-Aspartate 4-semialdehyde; Methylglyoxal; Betaine aldehyde; Guanidinoacetate; 2-Phospho-D-glycerate; Betaine; D-Serine; 1,3-Diaminopropane; O-Phospho-L-serine; N,N-Dimethylglycine; O-Phospho-L-homoserine; [Protein]-S8-aminomethyldihydrolipoyllysine; Aminoacetone; Lipoylprotein; L-Cystathionine; Phosphatidylserine; Dihydrolipoylprotein; 4-Phospho-L-aspartate; (R)-1-Aminopropan-2-ol; 3-Phosphonooxypyruvate; L-2,4-Diaminobutanoate; L-2-Amino-3-oxobutanoic acid; L-Allothreonine; Ectoine; N(gamma)-Acetyldiaminobutyrate; 5-Hydroxyectoine; N(alpha)-Acetyl-L-2,4-diaminobutyrate

[Modules complete in this genome]
  Cysteine biosynthesis, homocysteine + serine => cysteine (M00338)
  Threonine biosynthesis, aspartate => homoserine => threonine (M00018)
  Glycine cleavage system (M00621)

[Related pathways]
  Glycolysis / Gluconeogenesis; Citrate cycle (TCA cycle); Purine metabolism; Alanine, aspartate and glutamate metabolism; Cysteine and methionine metabolism; Valine, leucine and isoleucine biosynthesis; Lysine biosynthesis; Arginine and proline metabolism; Cyanoamino acid metabolism; D-Amino acid metabolism; Glycerophospholipid metabolism; Sphingolipid metabolism; Pyruvate metabolism; Glyoxylate and dicarboxylate metabolism; Propanoate metabolism; Methane metabolism; Porphyrin metabolism; Sulfur metabolism
